A KEGG organism pathway
Organism: Asticcacaulis excentricus (Prokaryotes > Bacteria > Alphaproteobacteria > Asticcacaulis)
Genes are placed on KEGG's reference pathway by orthology. The organism may not use every step.

Reaction sequence 1
1. D-Glucuronate <=> D-Fructuronate (R01482, EC 5.3.1.12). Catalysed by glucuronate isomerase: Astex_0450.
2. D-Fructuronate <=> D-Mannonate. D-Mannonate + NAD+ <=> D-Fructuronate + NADH + H+ (R02454, EC 1.1.1.57). Catalysed by fructuronate reductase: Astex_0453.
3. D-Mannonate <=> 2-Dehydro-3-deoxy-D-gluconate. D-Mannonate <=> 2-Dehydro-3-deoxy-D-gluconate + H2O (R05606, EC 4.2.1.8). Catalysed by mannonate dehydratase: Astex_3338.
4. 2-Dehydro-3-deoxy-D-gluconate <=> 2-Dehydro-3-deoxy-6-phospho-D-gluconate. ATP + 2-Dehydro-3-deoxy-D-gluconate <=> ADP + 2-Dehydro-3-deoxy-6-phospho-D-gluconate (R01541, EC 2.7.1.45). Catalysed by 2-dehydro-3-deoxygluconokinase: Astex_2115.
5. 2-Dehydro-3-deoxy-6-phospho-D-gluconate <=> Pyruvate + D-Glyceraldehyde 3-phosphate. 2-Dehydro-3-deoxy-6-phospho-D-gluconate <=> D-Glyceraldehyde 3-phosphate + Pyruvate (R05605, EC 4.1.2.14). Catalysed by 2-dehydro-3-deoxyphosphogluconate aldolase / (4S)-4-hydroxy-2-oxoglutarate aldolase: Astex_1950.

Further reactions
* UDP-glucose <=> UDP-glucuronate. UDP-glucose + H2O + 2 NAD+ <=> UDP-glucuronate + 2 NADH + 2 H+ (R00286, EC 1.1.1.22). Catalysed by UDPglucose 6-dehydrogenase: Astex_2223.
* beta-D-Glucuronoside => D-Glucuronate. H2O + beta-D-Glucuronoside <=> D-Glucuronate + Alcohol (R01478, EC 3.2.1.31). Catalysed by beta-glucuronidase: Astex_2594.
* Pectin => Pectate. Pectin + n H2O <=> n Methanol + Pectate (R02362, EC 3.1.1.11). Catalysed by pectinesterase: Astex_1383, Astex_3420.
* D-Glucose 1-phosphate => UDP-glucose. UTP + D-Glucose 1-phosphate <=> Diphosphate + UDP-glucose (R00289, EC 2.7.7.9). Catalysed by UTP--glucose-1-phosphate uridylyltransferase: Astex_2311.
* D-Galacturonate <=> D-Tagaturonate (R01983, EC 5.3.1.12). Catalysed by glucuronate isomerase: Astex_0450.
* D-Altronate => 2-Dehydro-3-deoxy-D-gluconate. D-Altronate <=> 2-Dehydro-3-deoxy-D-gluconate + H2O (R01540, EC 4.2.1.7). Catalysed by altronate hydrolase: Astex_0452; altronate dehydratase large subunit: Astex_1904.
* L-Xylulose <=> L-Lyxose (R01906, EC 5.3.1.-). Catalysed by L-rhamnose isomerase / sugar isomerase: Astex_2169.
* D-Xylose => D-Xylonolactone. D-Xylose + NAD+ <=> D-Xylonolactone + NADH + H+ (R01429, EC 1.1.1.175). Catalysed by D-xylose 1-dehydrogenase: Astex_1911.
* D-Xylonolactone <=> D-Xylonate. D-Xylonolactone + H2O <=> D-Xylonate (R02427, EC 3.1.1.110). Catalysed by xylono-1,5-lactonase: Astex_1077, Astex_1282, Astex_1910.
* D-Xylonate <=> 2-Dehydro-3-deoxy-D-xylonate. D-Xylonate <=> 2-Dehydro-3-deoxy-D-xylonate + H2O (R02429, EC 4.2.1.82). Catalysed by xylonate dehydratase: Astex_1742, Astex_1909.
* 2,5-Dioxopentanoate => 2-Oxoglutarate. 2,5-Dioxopentanoate + NAD+ + H2O <=> 2-Oxoglutarate + NADH + H+ (R11768, EC 1.2.1.-). Catalysed by alpha-ketoglutaric semialdehyde dehydrogenase: Astex_2097.
* 4-(4-Deoxy-alpha-D-gluc-4-enuronosyl)-D-galacturonate => 5-Dehydro-4-deoxy-D-glucuronate. 4-(4-Deoxy-alpha-D-gluc-4-enuronosyl)-D-galacturonate <=> 2 5-Dehydro-4-deoxy-D-glucuronate (R04382, EC 4.2.2.6). Catalysed by oligogalacturonide lyase: Astex_0361, Astex_3593.
* 5-Dehydro-4-deoxy-D-glucuronate <=> (4S)-4,6-Dihydroxy-2,5-dioxohexanoate (R04383, EC 5.3.1.17). Catalysed by 4-deoxy-L-threo-5-hexosulose-uronate ketol-isomerase: Astex_2132, Astex_3550, Astex_3592.
* Digalacturonate => 4-Deoxy-L-threo-hex-4-enopyranuronate. Digalacturonate <=> 4-Deoxy-L-threo-hex-4-enopyranuronate + D-Galacturonate (R13198, EC 4.2.2.6). Catalysed by oligogalacturonide lyase: Astex_0361, Astex_3593.
* 2-Dehydro-3-deoxy-D-gluconate <=> (4S)-4,6-Dihydroxy-2,5-dioxohexanoate. 2-Dehydro-3-deoxy-D-gluconate + NAD+ <=> (4S)-4,6-Dihydroxy-2,5-dioxohexanoate + NADH + H+ (R01542, EC 1.1.1.127). Catalysed by 2-dehydro-3-deoxy-D-gluconate 5-dehydrogenase: Astex_2131, Astex_3369.
* D-Ribulose 5-phosphate <=> D-Xylulose 5-phosphate (R01529, EC 5.1.3.1). Catalysed by ribulose-phosphate 3-epimerase: Astex_0017.
* D-Ribulose => D-Ribulose 1-phosphate. ATP + D-Ribulose <=> ADP + D-Ribulose 1-phosphate (R12695, EC 2.7.1.51). Catalysed by L-fuculokinase: Astex_2168.

The pathway described above: Pentose and glucuronate interconversions - Asticcacaulis excentricus
KEGG pathway aex00040
Class: Metabolism > Carbohydrate metabolism

Modules complete in this genome
* Glucuronate degradation, glucuronate => pyruvate + glyceraldehyde-3P (M00061)
